DNA replication in Paraburkholderia polaris

Class: Genetic information processing. Proteins placed by automatic annotation (unreviewed entries).

Member: ribonucleoside-diphosphate reductase (EC 1.17.4.1). Genes: HHL24_31280 (A0A848IJB8), HHL24_31275 (A0A848IL03)
  a 2'-deoxyribonucleoside 5'-diphosphate + [thioredoxin]-disulfide + H2O = a ribonucleoside 5'-diphosphate + [thioredoxin]-dithiol [RHEA:23252]
